A KEGG organism pathway
Organism: Phaeobacter inhibens DSM 17395 (Prokaryotes > Bacteria > Alphaproteobacteria > Phaeobacter)
Derived from the reference map by orthology, which does not show that the pathway is active here.

[Reaction sequence 1]
(1) L-Glutamate => N-Acetyl-L-glutamate. Acetyl-CoA + L-Glutamate <=> CoA + N-Acetyl-L-glutamate (R00259, EC 2.3.1.1). Catalysed by glutamate N-acetyltransferase / amino-acid N-acetyltransferase: argJ (PGA1_c34600).
(2) N-Acetyl-L-glutamate => N-Acetyl-L-glutamate 5-phosphate. ATP + N-Acetyl-L-glutamate <=> ADP + N-Acetyl-L-glutamate 5-phosphate (R02649, EC 2.7.2.8). Catalysed by acetylglutamate kinase: argB (PGA1_c02050).
(3) N-Acetyl-L-glutamate 5-phosphate => N-Acetyl-L-glutamate 5-semialdehyde. N-Acetyl-L-glutamate 5-semialdehyde + Orthophosphate + NADP+ <=> N-Acetyl-L-glutamate 5-phosphate + NADPH + H+ (R03443, EC 1.2.1.38). Catalysed by N-acetyl-gamma-glutamyl-phosphate reductase: argC (PGA1_c17050).
(4) N-Acetyl-L-glutamate 5-semialdehyde => N-Acetylornithine. N-Acetylornithine + 2-Oxoglutarate <=> N-Acetyl-L-glutamate 5-semialdehyde + L-Glutamate (R02283, EC 2.6.1.11). Catalysed by acetylornithine/N-succinyldiaminopimelate aminotransferase: argD (PGA1_c24230).
(5) N-Acetylornithine => L-Ornithine. N-Acetylornithine + H2O <=> Acetate + L-Ornithine (R00669, EC 3.5.1.16). Catalysed by acetylornithine deacetylase: argE1 (PGA1_c07830), argE2 (PGA1_c10140). Alternatively: N-Acetylornithine + L-Glutamate <=> L-Ornithine + N-Acetyl-L-glutamate (R02282, EC 2.3.1.35). Catalysed by glutamate N-acetyltransferase / amino-acid N-acetyltransferase: argJ.

[Reaction sequence 2]
(1) Carbamoyl phosphate + L-Ornithine => L-Citrulline. Carbamoyl phosphate + L-Ornithine <=> Orthophosphate + L-Citrulline (R01398, EC 2.1.3.3). Catalysed by ornithine carbamoyltransferase: argF (PGA1_c24220).
(2) L-Citrulline + L-Aspartate => N-(L-Arginino)succinate. ATP + L-Citrulline + L-Aspartate <=> AMP + Diphosphate + N-(L-Arginino)succinate (R01954, EC 6.3.4.5). Catalysed by argininosuccinate synthase: argG (PGA1_c34920).
(3) N-(L-Arginino)succinate => L-Arginine + Fumarate. N-(L-Arginino)succinate <=> Fumarate + L-Arginine (R01086, EC 4.3.2.1). Catalysed by argininosuccinate lyase: argH (PGA1_c03450).

[Reaction sequence 3 (genes listed for only part of it)]
(1) Ammonia => L-Glutamine. ATP + L-Glutamate + Ammonia <=> ADP + Orthophosphate + L-Glutamine (R00253, EC 6.3.1.2). Catalysed by glutamine synthetase: PGA1_c05550, puuA1 (PGA1_c11520), puuA2 (PGA1_c11540), glnA (PGA1_c18720), PGA1_c23340, PGA1_c27180.
(2) L-Glutamine => Carbamoyl phosphate. 2 ATP + L-Glutamine + HCO3- + H2O <=> 2 ADP + Orthophosphate + L-Glutamate + Carbamoyl phosphate (R00575, EC 6.3.5.5). Catalysed by carbamoyl-phosphate synthase large subunit: carB (PGA1_c24560); carbamoyl-phosphate synthase small subunit: carA (PGA1_c06670).
(3) Carbamoyl phosphate => L-Citrulline. Reaction R01398 (argF), as in step 1 of reaction sequence 2.
(4) L-Citrulline => N-(L-Arginino)succinate. Reaction R01954 (argG), as in step 2 of reaction sequence 2.
(5) N-(L-Arginino)succinate => L-Arginine. Reaction R01086 (argH), as in step 3 of reaction sequence 2.
(6) L-Arginine => CO2 + Ammonia. Reaction R13308. No gene is listed for this step.

[Further reactions]
N-Acetyl-L-citrulline => L-Citrulline. N-Acetyl-L-citrulline + H2O <=> Acetate + L-Citrulline (R09107, EC 3.5.1.16). Catalysed by acetylornithine deacetylase: argE1, argE2.
L-Arginine => L-Ornithine + Urea. L-Arginine + H2O <=> L-Ornithine + Urea (R00551, EC 3.5.3.1). Catalysed by arginase: arcA (PGA1_c16370).
L-Glutamate <=> Ammonia. L-Glutamate + NAD+ + H2O <=> 2-Oxoglutarate + Ammonia + NADH + H+ (R00243, EC 1.4.1.3). Catalysed by glutamate dehydrogenase (NAD(P)+): gluD (PGA1_c08740).
L-Glutamate <=> Ammonia. L-Glutamate + NADP+ + H2O <=> 2-Oxoglutarate + Ammonia + NADPH + H+ (R00248, EC 1.4.1.3). Catalysed by glutamate dehydrogenase (NAD(P)+): gluD.
L-Glutamine => Ammonia. L-Glutamine + H2O <=> L-Glutamate + Ammonia (R00256, EC 3.5.1.2, 6.3.5.5). Catalysed by glutaminase: glsA (PGA1_c09550); carbamoyl-phosphate synthase large subunit: carB; carbamoyl-phosphate synthase small subunit: carA; phosphoribosylformylglycinamidine synthase subunit PurQ / glutaminase: purQ (PGA1_c13420).
2-Oxoglutarate => L-Glutamate. L-Aspartate + 2-Oxoglutarate <=> Oxaloacetate + L-Glutamate (R00355, EC 2.6.1.1). Catalysed by aspartate aminotransferase: aatA (PGA1_c21250); aspartate aminotransferase: tyrB (PGA1_c29420).

The pathway described above: Arginine biosynthesis - Phaeobacter inhibens DSM 17395
KEGG pathway pga00220
Class: Metabolism > Amino acid metabolism

[Modules complete in this genome]
Ornithine biosynthesis, glutamate => ornithine (M00028)
Arginine biosynthesis, ornithine => arginine (M00844)
